Riboflavin biosynthesis in Streptomyces solincola

Class: Cofactor biosynthesis. Proteins placed by automatic annotation (unreviewed entries).

Sub-pathway: 2-hydroxy-3-oxobutyl phosphate from D-ribulose 5-phosphate
Step 1 of 1: 3,4-dihydroxy-2-butanone-4-phosphate synthase (EC 4.1.99.12); GTP cyclohydrolase II (EC 3.5.4.25). Genes: ribBA (C6N75_27680, A0A2S9PNS5)
  D-ribulose 5-phosphate = (2S)-2-hydroxy-3-oxobutyl phosphate + formate + H(+) [RHEA:18457]
  GTP + 4 H2O = 2,5-diamino-6-hydroxy-4-(5-phosphoribosylamino)-pyrimidine + formate + 2 phosphate + 3 H(+) [RHEA:23704]

Sub-pathway: 5-amino-6-(D-ribitylamino)uracil from GTP
Step 2 of 4: diaminohydroxyphosphoribosylaminopyrimidine deaminase (EC 3.5.4.26); 5-amino-6-(5-phosphoribosylamino)uracil reductase (EC 1.1.1.193). Genes: ribD (C6N75_27695, A0A2S9PNY4)
  2,5-diamino-6-hydroxy-4-(5-phosphoribosylamino)-pyrimidine + H2O + H(+) = 5-amino-6-(5-phospho-D-ribosylamino)uracil + NH4(+) [RHEA:21868]
  5-amino-6-(5-phospho-D-ribitylamino)uracil + NADP(+) = 5-amino-6-(5-phospho-D-ribosylamino)uracil + NADPH + H(+) [RHEA:17845]

Sub-pathway: riboflavin from 2-hydroxy-3-oxobutyl phosphate and 5-amino-6-(D-ribitylamino)uracil
Step 1 of 2: 6,7-dimethyl-8-ribityllumazine synthase (EC 2.5.1.78). Genes: ribH (C6N75_27675, A0A2S9PNT0)
  (2S)-2-hydroxy-3-oxobutyl phosphate + 5-amino-6-(D-ribitylamino)uracil = 6,7-dimethyl-8-(1-D-ribityl)lumazine + phosphate + 2 H2O + H(+) [RHEA:26152]
